Target: Rspry1
Organism: Rattus norvegicus (translated from human by orthology)
Identifier: A0A0G2K1G4

Regulation collected from pathway and interaction resources:
1. A0A0G2JSI8 regulates transcription of Rspry1 [HTRIdb; PMID 20610535]
2. Binding partners, no direction known: Ube2d2 [HINT, SPIKE; PMID 29643511, 19549727]